One subsystem of AGORA2 Salinibacterium amurskyense DSM 16400, a genome-scale metabolic model of Salinibacterium amurskyense DSM 16400, version 2.01: 9 reactions and 12 genes.

reaction | equation | compartment | EC | gene rule | PMID
glutamate racemase | D-Glutamate ⇌ L-glutamate | cytosol | 5.1.1.3 | CLV85_RS11845 | -
4-aminobutyrate transaminase | 4-Aminobutanoate + 2-Oxoglutarate ⇌ L-glutamate + Succinic semialdehyde | cytosol | 2.6.1.19 | CLV85_RS02095 | -
Glutamine Synthetase | ATP + L-glutamate + Ammonium → ADP + L-glutamine + proton + hydrogenphosphate | cytosol | 6.3.1.2 | CLV85_RS07220 or CLV85_RS07195 | -
L-Glutamate:NADP+ oxidoreductase (transaminating) | 2 L-glutamate + Nicotinamide adenine dinucleotide phosphate ⇌ 2-Oxoglutarate + L-glutamine + proton + Nicotinamide adenine dinucleotide phosphate - reduced | cytosol | 1.4.1.13 | CLV85_RS07720 and (CLV85_RS12525 or CLV85_RS07715 or CLV85_RS00110) | -
glutamate dehydrogenase (NADP) | L-glutamate + Water + Nicotinamide adenine dinucleotide phosphate ⇌ 2-Oxoglutarate + proton + Nicotinamide adenine dinucleotide phosphate - reduced + Ammonium | cytosol | 1.4.1.4 | CLV85_RS07185 | -
Glutamate Decarboxylase | L-glutamate + proton → 4-Aminobutanoate + Carbon dioxide | cytosol | 4.1.1.15 | CLV85_RS11485 | -
glutamate dehydrogenase (NAD) | L-glutamate + Water + Nicotinamide adenine dinucleotide → 2-Oxoglutarate + proton + Nicotinamide adenine dinucleotide - reduced + Ammonium | cytosol | 1.4.1.4 | CLV85_RS04665 | -
1-pyrroline-5-carboxylate dehydrogenase | 1-Pyrroline-5-carboxylate + 2 Water + Nicotinamide adenine dinucleotide → L-glutamate + proton + Nicotinamide adenine dinucleotide - reduced | cytosol | 1.5.1.12 | CLV85_RS00610 | -
1-pyrroline-5-carboxylate dehydrogenase | L-Glutamate 5-semialdehyde + Water + Nicotinamide adenine dinucleotide → L-glutamate + 2 proton + Nicotinamide adenine dinucleotide - reduced | cytosol | 1.5.1.12 | CLV85_RS00610 | -

Subsystem: Glutamate metabolism